16bestgem Nannochloropsis gaditana: pyruvate fermentation to isobutanol (engineered)
Organism: Microchloropsis gaditana
3 reactions and 7 genes.

1. (S)-2-acetolactate pyruvate-lyase (carboxylating) (ACETOLACTSYN-RXN)
   H+ + 2 pyruvate → (S)-2-acetolactate + CO2  (cytosol)
   Genes: (ilvB [Naga_1Chloroplast14]) or (Naga_100060g17) or (Naga_100054g26)

2. (R)-2,3-Dihydroxy-3-methylbutanoate:NADP+ oxidoreductase (isomerizing) (ACETOLACTREDUCTOISOM-RXN)
   (S)-2-acetolactate + NADPH + H+ → (2R)-2,3-dihydroxy-3-methylbutanoate + NADP+  (cytosol)
   Genes: (Naga_100003g79) or (Naga_100208g4)

3. (R)-2,3-Dihydroxy-3-methylbutanoate hydro-lyase (DIHYDROXYISOVALDEHYDRAT-RXN)
   (2R)-2,3-dihydroxy-3-methylbutanoate → 3-methyl-2-oxobutanoate + H2O  (cytosol)
   Genes: (Naga_101158g1) or (Naga_100014g23) or (Naga_100014g23 and Naga_101158g1)

Genes: Naga_100003g79, Naga_100208g4, ilvB, Naga_100060g17, Naga_100054g26, Naga_101158g1, Naga_100014g23